# Proteasome - Nocardia brasiliensis
KEGG pathway nbr03050
Organism: Nocardia brasiliensis (Prokaryotes > Bacteria > Actinomycetota > Nocardia)
Derived from the reference map by orthology, which does not show that the pathway is active here.
Class: Genetic Information Processing > Folding, sorting and degradation

Genes:
* O3I_027010: AAA ATPase [K13527]
* O3I_026800: 20S proteasome subunits
* O3I_014895: proteasome PrcB [K03433; EC 3.4.25.1]
* O3I_026805: proteasome PrcB [K03433; EC 3.4.25.1]
